MapMan bin: Vesicle trafficking > post-Golgi trafficking > clathrin coated vesicle (CCV) machinery > AP-3 cargo adaptor complex > medium subunit mu (AP3M)
Species: Magnolia biondii
Database: MapMan bin assignment (PLAZA 5.0)
Identifier: 22.3.1.4.3
Parent bin: Vesicle trafficking > post-Golgi trafficking > clathrin coated vesicle (CCV) machinery > AP-3 cargo adaptor complex

Genes assigned to this bin (2):
- MBI19_g47550_MAGBIO
- MBI19_g32687_MAGBIO
